Lipoprotein biosynthesis (signal peptide cleavage) in Altericroceibacterium indicum

Class: Protein modification. Proteins placed by automatic annotation (unreviewed entries).

Other members. Genes: lspA (GRI39_14175, A0A845AEE8)
